1,3-β-D-glucan biosynthesis

Organism: Capsella grandiflora
Source: CgrandifloraCyc enzyme list, placed on PMN pathways by enzyme name (computationally predicted pathway/genome database)

Identifier: PWY-6773
Synonyms: callose biosynthesis
Pathway class: Polysaccharide Biosynthesis
Evidence in the reference record: computational

Summary (from the reference record of this pathway):
Cell walls of higher plants contain callose, which is a linear homopolysaccharide made up a 1,3-β-D-glucan with β-1,6 branches. Callose plays an important role in many processes associated with plant development and in response to environmental stimuli in the form of abiotic and biotic stresses. Callose is also a transitory component of cell plate involved in the formation of new walls during cell division. It is a structural component of plasmodesmatal canals, and is also found in developing cell walls of fibre cells and cotton seed hairs [PMID 19410266]. The source for the sugar units for callose biosynthesis is UDP-D-glucose, and the main enzyme in callose biosynthesis is callose synthase. The molecular mechanism underlying callose biosynthesis is still poorly understood. Molecular studies have revealed a set of genes in Arabidopsis genome that catalyze and degrade callose [PMID 19286936]. 12 glucan synthase like (GSL) genes appear to be involved in male gametogenesis in Arabidopsis [PMID 18315544]. Two genes, GSL1 and GSL5, are also known to play a role in pollen development and fertility [PMID 16021399]. Callose is degraded by β-1,3-glucanases [PMID 11785931]. See [PMID 19816126] for a review.

Reactions in order:
1. UDP-α-D-glucose + a 1,3-β-D-glucan => a 1,3-β-D-glucan + UDP (EC 2.4.1.34; 13-BETA-GLUCAN-SYNTHASE-RXN)
   enzyme: callose synthase, encoded by Cagra.2233s0001, Cagra.0133s0061, Cagra.1201s0003, Cagra.1671s0183, Cagra.1671s0276, Cagra.0216s0017, Cagra.0007s0003, Cagra.0007s0022, Cagra.1535s0007, Cagra.2369s0003, Cagra.1626s0041, Cagra.2145s0002

Genes (12): Cagra.2233s0001, Cagra.0133s0061, Cagra.1201s0003, Cagra.1671s0183, Cagra.1671s0276, Cagra.0216s0017, Cagra.0007s0003, Cagra.0007s0022, Cagra.1535s0007, Cagra.2369s0003, Cagra.1626s0041, Cagra.2145s0002
